Organism: Kalanchoe fedtschenkoi
Source: KfedtschenkoiCyc enzyme list, placed on PMN pathways by enzyme name (computationally predicted pathway/genome database)

Steps:
1. hν [cytosol] + 2 plastoquinone + 4 H+ [out] + 2 H2O [in] => 2 plastoquinol + 4 H+ [in] + dioxygen [in] (EC 1.10.3.9)
   enzyme: photosystem II, encoded by Kaladp0053s0592, Kaladp0053s0382, Kaladp0098s0017, Kaladp0083s0085, Kaladp0083s0086, Kaladp0083s0087, Kaladp0375s0004, Kaladp0010s0103, Kaladp0010s0180, Kaladp0076s0303, Kaladp0011s1349, Kaladp0022s0190, Kaladp0100s0126, Kaladp0081s0400, Kaladp0079s0002, Kaladp0039s0101, Kaladp1303s0002, Kaladp0046s0068, Kaladp0037s0385, Kaladp0072s0070, Kaladp0060s0356, Kaladp1006s0021, Kaladp0032s0152, Kaladp0070s0082, Kaladp1277s0003, Kaladp0048s0460, Kaladp0048s0564
2. a plastoquinol + 2 oxidized plastocyanin [in] + 2 H+ [out] => a plastoquinone + 4 H+ [in] + 2 reduced plastocyanin [in] (EC 7.1.1.6)
   enzyme: plastoquinol-plastocyanin reductase, encoded by Kaladp0098s0245, Kaladp0006s0120, Kaladp0006s0128, Kaladp0395s0023, Kaladp0039s0718, Kaladp0071s0003
3. hν [cytosol] + a reduced plastocyanin [in] + an oxidized ferredoxin [iron-sulfur] cluster [out] => an oxidized plastocyanin [in] + a reduced ferredoxin [iron-sulfur] cluster [out] (EC 1.97.1.12)
   enzyme: photosystem I, encoded by Kaladp0053s0044, Kaladp0053s0553, Kaladp0053s0521, Kaladp0840s0039, Kaladp0036s0154, Kaladp0021s0051, Kaladp0011s0431, Kaladp0055s0450, Kaladp0094s0038, Kaladp0006s0126, Kaladp0069s0061, Kaladp0149s0001, Kaladp0056s0139, Kaladp0037s0350, Kaladp0550s0009, Kaladp0045s0543, Kaladp1221s0003, Kaladp0048s0716
4. NADP+ [out] + H+ [out] + 2 reduced ferredoxin [iron-sulfur] cluster [out] <=> 2 oxidized ferredoxin [iron-sulfur] cluster [out] + NADPH [out] (EC 1.18.1.2)
   enzyme: ferredoxin-NADP+ reductase, encoded by Kaladp0068s0369, Kaladp0039s0357, Kaladp0067s0145, Kaladp0060s0014

Genes (55): Kaladp0053s0592, Kaladp0053s0382, Kaladp0098s0017, Kaladp0083s0085, Kaladp0083s0086, Kaladp0083s0087, Kaladp0375s0004, Kaladp0010s0103, Kaladp0010s0180, Kaladp0076s0303, Kaladp0011s1349, Kaladp0022s0190, Kaladp0100s0126, Kaladp0081s0400, Kaladp0079s0002, Kaladp0039s0101, Kaladp1303s0002, Kaladp0046s0068, Kaladp0037s0385, Kaladp0072s0070, Kaladp0060s0356, Kaladp1006s0021, Kaladp0032s0152, Kaladp0070s0082, Kaladp1277s0003, Kaladp0048s0460, Kaladp0048s0564, Kaladp0098s0245, Kaladp0006s0120, Kaladp0006s0128, Kaladp0395s0023, Kaladp0039s0718, Kaladp0071s0003, Kaladp0053s0044, Kaladp0053s0553, Kaladp0053s0521, Kaladp0840s0039, Kaladp0036s0154, Kaladp0021s0051, Kaladp0011s0431, Kaladp0055s0450, Kaladp0094s0038, Kaladp0006s0126, Kaladp0069s0061, Kaladp0149s0001, Kaladp0056s0139, Kaladp0037s0350, Kaladp0550s0009, Kaladp0045s0543, Kaladp1221s0003, Kaladp0048s0716, Kaladp0068s0369, Kaladp0039s0357, Kaladp0067s0145, Kaladp0060s0014

Pathway name: photosynthesis light reactions

Identifier: PWY-101
Pathway class: Electron Transfer Chains; Photosynthesis
Part of: oxygenic photosynthesis
Expected taxonomic range: Cyanobacteriota; Dictyochophyceae; Glaucocystophyceae; Chlorarachniophyceae; Raphidophyceae; Eustigmatophyceae; Dinophyceae; Chromerida; Bacillariophyta; Cryptophyta; Haptophyceae; Xanthophyceae; Chlorophyta; Euglenozoa; Rhodophyta; Phaeophyceae; Chrysophyceae; Bacteria; Viridiplantae
Evidence in the reference record: experimental

Summary (from the reference record of this pathway):
Photosynthesis is composed of two processes, the light reactions and the dark reactions. The light reactions take place in the two photosystems - photosystem I and photosystem II, where light energy is harvested and is used to power the transfer of electrons from water, via a series of electron donors and acceptors, to the final acceptor NADP+, which is reduced to NADPH. The NADPH generated by the light reactions is used for sugar synthesis in the dark reactions. The light reactions also generate a proton motive force across the thylakoid membrane, and the proton gradient is used to synthesize ATP. There are two general chemical reactions involved in the light reactions: water oxidation in photosystem II, and NADP reduction in photosystem I. Both of the photosystems are large multiprotein complexes contained within the thylakoid membranes of all types of plants, algae and cyanobacteria, and both photosystems capture the light by means of large antennae systems, consisting of chlorophylls and carotenoids. Photosystem II (PSII) utilizes solar energy for splitting water molecules, and transfers the electrons obtained from the water molecule via an electron transfer chain that ends with a plastoquinone. The excitation of the photosystem II reaction center (RC) via light absorption by chlorophylls in the antenna drives the transfer of a very high potential electron from the cluster of four chlorophylls bound to the D1- and D2-proteins (known as P680) to a pheophytin acceptor, resulting in a P680* radical. The radical transfers the electron to a firmly bound a plastoquinone (PQ) called QA, which transfers it to a second, not firmly bound PQ, called QB. When QB is fully reduced and protonated to PLASTOQUINOL-1 (PQH2) form, it diffuses from the QB-binding site into the lipid matrix of the membrane (for more information see photosystem II). The path between the two photosystems is not direct. The QB plastoquinone first transfers the electrons to a third complex, the plastoquinol--plastocyanin reductase (better known as the cytochrome b6f complex monomer), where the electrons are transferred to the protein plastocyanin. Finally plastocyanin travels to photosystem I, and delivers the electrons to one of its components, P700, which is located on the inside of the thylakoids (the lumen). photosystem I (PS I) catalyzes the light driven electron transfer from plastocyanin to a ferredoxin, which is on the stromal side of the membrane. As in photosystem II, photosystem I performs both light capturing and electron transfer. The light capturing is performed by the large antenna system that consists of 90 antenna chlorophylls and 22 carotenoids. The electron transport chain consists of six chlorophylls, two phylloquinones and three [4Fe-4S] iron-sulfur clusters. The electron transfer chain of PS I starts with P700, a heterodimer of a chlorophyll a and a chlorophyll a' (the C13 epimer of chlorophyll a). As in photosystem II, a high energy electron is removed from P700 after excitation by light, and that electron is transferred through the system. The role of the electron delivered from photosystem II by plastocyanin is to re-reduce P700. From P700 the electron is transferred stepwise to A (a chlorophyll a molecule), A0 (another chlorophyll a molecule), A1 (a phylloquinone molecule) and then through three 4Fe4S clusters, named FX, FA and FB. From the terminal 4Fe4S cluster, FB, the electron is transferred to the 2Fe2S cluster of a ferredoxin, which leaves photosystem I and transfers the electron to the ferredoxin-NADP oxidoreductase (EC 1.18.1.2), where NADP+ is finally reduced to NADPH. Under conditions of iron limitation, a flavodoxin may replace the ferredoxin [PMID 15977059]. Cyanobacterial PS I can exist in both trimeric and monomeric forms. The trimeric form has been shown to be the prominent oligomeric state at low light intensity. The monomeric unit of PSI from Synechococcus elongatus consists of 12 protein subunits, to which 127 cofactors are non-covalently bound. Some components of photosystem I and photosystem II in plants are different from those in photosynthetic microbes.
